RNA polymerase in Candidatus Nitrosocosmicus oleophilus MY3

Genome GCF_000802205.1 (Nitrososphaerota); 10 of 16 orthologous groups present.

- RpoA, DNA-directed RNA polymerase, alpha subunit/40 kD subunit (COG0202): NMY3_RS03255 (WP_196817514.1, 218 aa)
- RpoB, DNA-directed RNA polymerase, beta subunit/140 kD subunit (COG0085): NMY3_RS08445 (WP_231099962.1, 1120 aa)
- RpoC, DNA-directed RNA polymerase, beta' subunit/160 kD subunit (COG0086): NMY3_RS08450 (WP_196815458.1, 1264 aa)
- RpoF, DNA-directed RNA polymerase, subunit F (COG1460): NMY3_RS05635 (WP_196817940.1, 122 aa)
- RpoZ, DNA-directed RNA polymerase, subunit K/omega (COG1758): NMY3_RS10250 (WP_196815768.1, 150 aa)
- RPB5, DNA-directed RNA polymerase, subunit H, RpoH/RPB5 (COG2012): NMY3_RS08440 (WP_196815457.1, 83 aa)
- RPB7, DNA-directed RNA polymerase, subunit E'/Rpb7 (COG1095): NMY3_RS06475 (WP_196818097.1, 211 aa)
- RPB9, DNA-directed RNA polymerase, subunit M/Transcription elongation factor TFIIS (COG1594): NMY3_RS15650 (WP_196816737.1, 114 aa)
- RPB11, DNA-directed RNA polymerase, subunit L/RPAC2 (COG1761): NMY3_RS15655 (WP_196816738.1, 92 aa)
- RPC10, DNA-directed RNA polymerase, subunit RPC12/RpoP, contains C4-type Zn-finger (COG1996): NMY3_RS13010 (WP_134482808.1, 54 aa)
Not found in this genome: RpoD (COG0568), RpoE (COG1595), RpoE (COG3343), RpoEps (COG5503), RpoN (COG1508), FliA (COG1191)
